One subsystem of AGORA2 Vibrio furnissii CIP 102972, a genome-scale metabolic model of Vibrio furnissii CIP 102972, version 2.01: 6 reactions and 9 genes.

1. 3-oxoadipyl-CoA thiolase, EC 2.3.1.174
   CoA + 3-Oxoadipyl-CoA → Acetyl-CoA + Succinyl-CoA  (cytosol)
   Genes: ectA

2. Benzoyl-CoA:taxan-2alpha-ol O-benzoyltransferase
   10-Deacetyl-2-debenzoylbaccatin III + Benzoyl-CoA ⇌ 10-Deacetylbaccatin III + CoA  (cytosol)
   Genes: VFA_RS07995

3. 1,2-dihydrodihydroxybenzoate dehydrogenase, EC 1.3.1.25
   cis-1,2-dihydroxycyclohexa-3,5-diene-1-carboxylate + NAD+ → Catechol + CO2 + H+ + NADH  (cytosol)
   Genes: VFA_RS04820 or FIU11_RS12410

4. 4-carboxymuconolactone decarboxylase, EC 4.1.1.44
   2-Carboxy-2,5-dihydro-5-oxofuran-2-acetate + H+ → 5-Oxo-4,5-dihydrofuran-2-acetate + CO2  (cytosol)
   Genes: FIU11_RS23135 or VFA_RS16510 or VFA_RS16080

5. 3-oxoadipate enol-lactone hydrolase, EC 3.1.1.24
   5-Oxo-4,5-dihydrofuran-2-acetate + H2O → 3-Oxoadipate + H+  (cytosol)
   Genes: VFA_RS00310

6. muconate cycloisomerase, EC 5.5.1.1
   cis,cis-Muconate + H+ ⇌ mucolactone  (cytosol)
   Genes: VFA_RS12220

Subsystem: Benzoate degradation